Carnitine biosynthesis in Portunus trituberculatus

Class: Amine and polyamine biosynthesis. Proteins placed by automatic annotation (unreviewed entries).

Other members. Genes: Bbox1_6 (E2C01_007221, A0A5B7CZI5)
